Organism: Fragaria vesca
Source: MapMan bin assignment (PLAZA 5.0)

Genes assigned to this bin (3):
- FvH4_4g12340
- FvH4_3g11450
- FvH4_4g25520

MapMan bin: Protein biosynthesis > ribosome biogenesis > large ribosomal subunit (LSU) > LSU proteome > component RPL27a
Identifier: 17.1.2.1.28
Parent bin: Protein biosynthesis > ribosome biogenesis > large ribosomal subunit (LSU) > LSU proteome
